Oxidative phosphorylation in Murinocardiopsis flavida

Class: Energy metabolism. Proteins placed by automatic annotation (unreviewed entries).

Member: cytochrome-c oxidase (EC 7.1.1.9). Genes: CLV63_12285 (A0A2P8D002)
  4 Fe(II)-[cytochrome c] + O2 + 8 H(+)(in) = 4 Fe(III)-[cytochrome c] + 2 H2O + 4 H(+)(out) [RHEA:11436]
